A/V-type ATP synthase in Vulcanisaeta distributa DSM 14429

Genome GCF_000148385.1 (Crenarchaeota); 7 of 8 orthologous groups present.

- NtpA, Archaeal/vacuolar-type H+-ATPase catalytic subunit A/Vma1 (COG1155; EC 7.1.2.2): VDIS_RS01785 (WP_013335494.1, 603 aa)
- NtpB, Archaeal/vacuolar-type H+-ATPase subunit B/Vma2 (COG1156; EC 7.1.2.2): VDIS_RS00215 (WP_171804866.1, 469 aa)
- NtpI, Archaeal/vacuolar-type H+-ATPase subunit I/STV1 (COG1269; EC 7.1.2.2): VDIS_RS04380 (WP_013336002.1, 840 aa)
- NtpE, Archaeal/vacuolar-type H+-ATPase subunit E/Vma4 (COG1390; EC 7.1.2.2): VDIS_RS01780 (WP_013335493.1, 196 aa)
- NtpD, Archaeal/vacuolar-type H+-ATPase subunit D/Vma8 (COG1394; EC 7.1.2.2): VDIS_RS10855 (WP_013337298.1, 209 aa)
- NtpF, Archaeal/vacuolar-type H+-ATPase subunit F/Vma7 (COG1436; EC 7.1.2.2): VDIS_RS01735 (WP_245522544.1, 99 aa)
- NtpC, Archaeal/vacuolar-type H+-ATPase subunit C/Vma6 (COG1527; EC 7.1.2.2): VDIS_RS10385 (WP_013337202.1, 356 aa)
Not found in this genome: NtpH (COG2811)
